Organism: Secale cereale
Source: MapMan bin assignment (PLAZA 5.0)

O-acetyltransferase (4):
GWHGASIY004694, GWHGASIY015934, GWHGASIY029411, GWHGASIY037978

O-acetylserine sulfydrylase (3):
GWHGASIY013443 GWHGASIY025835 GWHGASIY043629

MapMan bin: Amino acid metabolism > biosynthesis > serine family > cysteine
Identifier: 4.1.4.2
Parent bin: Amino acid metabolism > biosynthesis > serine family
Child terms with annotated genes: Amino acid metabolism > biosynthesis > serine family > cysteine > serine O-acetyltransferase (SAT) (4); Amino acid metabolism > biosynthesis > serine family > cysteine > O-acetylserine sulfydrylase (OASS) (3)
